Phospholipid metabolism in Pontibacillus yanchengensis Y32

Class: Lipid metabolism. Proteins placed by automatic annotation (unreviewed entries).

Member: acyl phosphate:glycerol-3-phosphate acyltransferase (EC 2.3.1.275). Genes: plsY (N782_01610, A0A0A2T5G4)
  an acyl phosphate + sn-glycerol 3-phosphate = a 1-acyl-sn-glycero-3-phosphate + phosphate [RHEA:34075]
Member: phosphate acyltransferase (EC 2.3.1.274). Genes: plsX (N782_18805, A0A0A2TIP9)
  a fatty acyl-[ACP] + phosphate = an acyl phosphate + holo-[ACP] [RHEA:42292]
